N(7)-methylguanine-tRNA biosynthesis in Papillibacter cinnamivorans DSM 12816

Class: tRNA modification. Proteins placed by automatic annotation (unreviewed entries).

Member: tRNA (guanine(46)-N(7))-methyltransferase (EC 2.1.1.33). Genes: trmB (SAMN02745168_1204, A0A1W1ZLR5)
  guanosine(46) in tRNA + S-adenosyl-L-methionine = N(7)-methylguanosine(46) in tRNA + S-adenosyl-L-homocysteine [RHEA:42708]
